A KEGG organism pathway
Organism: Kosakonia sp. MUSA4 (Prokaryotes > Bacteria > Enterobacteria > Kosakonia)
Genes are placed on KEGG's reference pathway by orthology. The organism may not use every step.

Reactions
epsilon-Caprolactone => 6-Hydroxyhexanoic acid. epsilon-Caprolactone + H2O <=> 6-Hydroxyhexanoic acid (R03751, EC 3.1.1.17). Catalysed by gluconolactonase: C0557_25695.
5-Carboxy-2-pentenoyl-CoA => (3S)-3-Hydroxyadipyl-CoA. 5-Carboxy-2-pentenoyl-CoA + H2O <=> (3S)-3-Hydroxyadipyl-CoA (R06942, EC 4.2.1.17). Catalysed by 3-hydroxyacyl-CoA dehydrogenase / enoyl-CoA hydratase / 3-hydroxybutyryl-CoA epimerase: fadJ (C0557_17620); 3-hydroxyacyl-CoA dehydrogenase / enoyl-CoA hydratase / 3-hydroxybutyryl-CoA epimerase / enoyl-CoA isomerase: fadB (C0557_27500).
(3S)-3-Hydroxyadipyl-CoA => 3-Oxoadipyl-CoA. (3S)-3-Hydroxyadipyl-CoA + NAD+ <=> 3-Oxoadipyl-CoA + NADH + H+ (R06941, EC 1.1.1.35). Catalysed by 3-hydroxyacyl-CoA dehydrogenase / enoyl-CoA hydratase / 3-hydroxybutyryl-CoA epimerase: fadJ; 3-hydroxyacyl-CoA dehydrogenase / enoyl-CoA hydratase / 3-hydroxybutyryl-CoA epimerase / enoyl-CoA isomerase: fadB.

This pathway is Caprolactam degradation - Kosakonia sp. MUSA4.
KEGG pathway kou00930
Class: Metabolism > Xenobiotics biodegradation and metabolism
